L-phenylalanine degradation in Fulvimonas soli

Class: Amino-acid degradation. Proteins placed by automatic annotation (unreviewed entries).

Sub-pathway: acetoacetate and fumarate from L-phenylalanine
Step 1 of 6: phenylalanine 4-monooxygenase (EC 1.14.16.1). Genes: C7456_102306 (A0A316IGX0)
  (6R)-L-erythro-5,6,7,8-tetrahydrobiopterin + L-phenylalanine + O2 = (4aS,6R)-4a-hydroxy-L-erythro-5,6,7,8-tetrahydrobiopterin + L-tyrosine [RHEA:20273]
Step 4 of 6: homogentisate 1,2-dioxygenase (EC 1.13.11.5). Genes: hmgA (C7456_10882, A0A316I5P2)
  homogentisate + O2 = 4-maleylacetoacetate + H(+) [RHEA:15449]
